# Nutrient uptake > sulfur assimilation > sulfate assimilation > Fd-dependent sulfite reductase (SIR)

Organism: Tarenaya hassleriana
Source: MapMan bin assignment (PLAZA 5.0)

Genes assigned to this bin (1):
- THA.LOC104816457

Identifier: 25.2.1.4
Parent bin: Nutrient uptake > sulfur assimilation > sulfate assimilation
